Tricarboxylic acid cycle in Streptomyces piniterrae

Class: Carbohydrate metabolism. Proteins placed by automatic annotation (unreviewed entries).

Sub-pathway: isocitrate from oxaloacetate
Step 1 of 2: citrate synthase (unknown stereospecificity) (EC 2.3.3.16); citrate (Si)-synthase (EC 2.3.3.1). Genes: FCH28_11520 (A0A4U0NZT4), FCH28_36380 (A0A4V5MHI8)
  oxaloacetate + acetyl-CoA + H2O = citrate + CoA + H(+) [RHEA:16845]
Step 2 of 2: aconitate hydratase (EC 4.2.1.3). Genes: acnA (FCH28_25545, A0A4U0NIF2), acnA (FCH28_02400, A0A4U0NW81)
  citrate = D-threo-isocitrate [RHEA:10336]

Sub-pathway: succinyl-CoA from 2-oxoglutarate (dehydrogenase route)
Step 1 of 1: dihydrolipoyllysine-residue succinyltransferase (EC 2.3.1.61); oxoglutarate dehydrogenase (succinyl-transferring) (EC 1.2.4.2); 2-hydroxy-3-oxoadipate synthase (EC 2.2.1.5); 2-oxoglutarate decarboxylase (EC 4.1.1.71). Genes: FCH28_27635 (A0A4U0MWD7)
  N(6)-[(R)-dihydrolipoyl]-L-lysyl-[protein] + succinyl-CoA = N(6)-[(R)-S(8)-succinyldihydrolipoyl]-L-lysyl-[protein] + CoA [RHEA:15213]
  N(6)-[(R)-lipoyl]-L-lysyl-[protein] + 2-oxoglutarate + H(+) = N(6)-[(R)-S(8)-succinyldihydrolipoyl]-L-lysyl-[protein] + CO2 [RHEA:12188]
  glyoxylate + 2-oxoglutarate + H(+) = 2-hydroxy-3-oxoadipate + CO2 [RHEA:14341]
  2-oxoglutarate + H(+) = succinate semialdehyde + CO2 [RHEA:10524]

Sub-pathway: succinate from succinyl-CoA (ligase route)
Step 1 of 1: succinate--CoA ligase (ADP-forming) (EC 6.2.1.5); succinate--CoA ligase (GDP-forming) (EC 6.2.1.4). Genes: sucD (FCH28_17745, A0A4U0NGD0), sucC (FCH28_17740, A0A4U0NH64)
  succinate + ATP + CoA = succinyl-CoA + ADP + phosphate [RHEA:17661]
  GTP + succinate + CoA = succinyl-CoA + GDP + phosphate [RHEA:22120]

Sub-pathway: fumarate from succinate (eukaryal route)
Step 1 of 1: succinate dehydrogenase (EC 1.3.5.1). Genes: FCH28_18080 (A0A4U0NGH8)
  a quinone + succinate = fumarate + a quinol [RHEA:40523]

Sub-pathway: (S)-malate from fumarate
Step 1 of 1: fumarate hydratase (EC 4.2.1.2). Genes: fumC (FCH28_28705, A0A4U0MWI0)
  (S)-malate = fumarate + H2O [RHEA:12460]

Not placed at a step:
Other members. Genes: FCH28_36385 (A0A4U0MLT2), FCH28_17335 (A0A4U0NH12)
